AMP biosynthesis via salvage pathway in Helicobacter felis ATCC 49179

Class: Purine metabolism. Proteins placed by automatic annotation (unreviewed entries).

Sub-pathway: AMP from ADP
Step 1 of 1: adenylate kinase (EC 2.7.4.3). Genes: adk (Hfelis_05010, E7A9V7)
  AMP + ATP = 2 ADP [RHEA:12973]

Sub-pathway: AMP from adenine
Step 1 of 1: adenine phosphoribosyltransferase (EC 2.4.2.7). Genes: apt (Hfelis_02320, E7AD51)
  AMP + diphosphate = 5-phospho-alpha-D-ribose 1-diphosphate + adenine [RHEA:16609]
